Phenylalanine metabolism in Lelliottia amnigena
Subsystem of Lelliottia_amnigena_S43_bc43__testmultiplegenomes_RAST_fbamodel_SEED_model (TheMEMOLab/SalmonMicrobialGenomeAtlas_SMGA), a genome-scale metabolic model of Lelliottia amnigena. It holds 6 reactions and 38 genes.
The model file names no subsystems; reactions are grouped by the subsystem or pathway that their identifiers have in BiGG, VMH, KEGG or MetaCyc, so a group may be only a fragment of its pathway.

reaction | equation | compartment | EC | gene rule | PMID
acetaldehyde:NAD+ oxidoreductase (CoA-acetylating) | NAD + CoA + Acetaldehyde <=> NADH + Acetyl-CoA + H+ | cytosol_0 | 1.2.1.10 | (Lelliottia_amnigena_S43_bc43__testmultiplegenomes.RAST.CDS.4141 or Lelliottia_amnigena_S43_bc43__testmultiplegenomes.RAST.CDS.2239 or Lelliottia_amnigena_S43_bc43__testmultiplegenomes.RAST.CDS.397 or Lelliottia_amnigena_S43_bc43__testmultiplegenomes.RAST.CDS.396 or Lelliottia_amnigena_S43_bc43__testmultiplegenomes.RAST.CDS.2242 or Lelliottia_amnigena_S43_bc43__testmultiplegenomes.RAST.CDS.2238 or Lelliottia_amnigena_S43_bc43__testmultiplegenomes.RAST.CDS.2240 or Lelliottia_amnigena_S43_bc43__testmultiplegenomes.RAST.CDS.2241 or Lelliottia_amnigena_S43_bc43__testmultiplegenomes.RAST.CDS.2237 or Lelliottia_amnigena_S43_bc43__testmultiplegenomes.RAST.CDS.7587 or Lelliottia_amnigena_S43_bc43__testmultiplegenomes.RAST.CDS.7586) or (Lelliottia_amnigena_S43_bc43__testmultiplegenomes.RAST.CDS.2242 or Lelliottia_amnigena_S43_bc43__testmultiplegenomes.RAST.CDS.2238 or Lelliottia_amnigena_S43_bc43__testmultiplegenomes.RAST.CDS.2237 or Lelliottia_amnigena_S43_bc43__testmultiplegenomes.RAST.CDS.2240 or Lelliottia_amnigena_S43_bc43__testmultiplegenomes.RAST.CDS.2241 or Lelliottia_amnigena_S43_bc43__testmultiplegenomes.RAST.CDS.2239) | -
2-phenylacetamide amidohydrolase | H2O + H+ + 2-Phenylacetamide <=> NH3 + PACT | cytosol_0 | 3.5.1.4 | Lelliottia_amnigena_S43_bc43__testmultiplegenomes.RAST.CDS.5947 | -
2 Hydroxy 6 oxonona 2 4 diene 1 9 dioate succinylhydrolase | H2O + 2-Hydroxy-6-oxonona-2,4-diene-1,9-dioate => Succinate + H+ + Oxopent-4-enoate | cytosol_0 | 3.7.1.-, 3.7.1.14 | Lelliottia_amnigena_S43_bc43__testmultiplegenomes.RAST.CDS.5973 | -
2-hydroxy-6-ketononotrienedioate hydrolase | H2O + 2-Hydroxy-6-ketononatrienedioate => H+ + Fumarate + Oxopent-4-enoate | cytosol_0 | 3.7.1.-, 3.7.1.14 | Lelliottia_amnigena_S43_bc43__testmultiplegenomes.RAST.CDS.5973 | -
(S)-3-hydroxyacyl-CoA:NAD+ oxidoreductase | NAD + 4 H+ + (3S)-3-Hydroxyadipyl-CoA <=> NADH + 3-Oxoadipyl-CoA | cytosol_0 | 1.1.1.157, 1.1.1.35 | Lelliottia_amnigena_S43_bc43__testmultiplegenomes.RAST.CDS.4765 or Lelliottia_amnigena_S43_bc43__testmultiplegenomes.RAST.CDS.4764 or Lelliottia_amnigena_S43_bc43__testmultiplegenomes.RAST.CDS.4769 or Lelliottia_amnigena_S43_bc43__testmultiplegenomes.RAST.CDS.2557 or Lelliottia_amnigena_S43_bc43__testmultiplegenomes.RAST.CDS.4766 or Lelliottia_amnigena_S43_bc43__testmultiplegenomes.RAST.CDS.2558 or Lelliottia_amnigena_S43_bc43__testmultiplegenomes.RAST.CDS.2555 or Lelliottia_amnigena_S43_bc43__testmultiplegenomes.RAST.CDS.2559 or Lelliottia_amnigena_S43_bc43__testmultiplegenomes.RAST.CDS.2556 | -
L-Phenylalanine:2-oxoglutarate aminotransferase | 2-Oxoglutarate + L-Phenylalanine <=> L-Glutamate + Phenylpyruvate | cytosol_0 | 2.6.1.1, 2.6.1.5, 2.6.1.57 | (Lelliottia_amnigena_S43_bc43__testmultiplegenomes.RAST.CDS.196 or Lelliottia_amnigena_S43_bc43__testmultiplegenomes.RAST.CDS.195) or (Lelliottia_amnigena_S43_bc43__testmultiplegenomes.RAST.CDS.998 or Lelliottia_amnigena_S43_bc43__testmultiplegenomes.RAST.CDS.999 or Lelliottia_amnigena_S43_bc43__testmultiplegenomes.RAST.CDS.997 or Lelliottia_amnigena_S43_bc43__testmultiplegenomes.RAST.CDS.1000) or (Lelliottia_amnigena_S43_bc43__testmultiplegenomes.RAST.CDS.5443 or Lelliottia_amnigena_S43_bc43__testmultiplegenomes.RAST.CDS.6432 or Lelliottia_amnigena_S43_bc43__testmultiplegenomes.RAST.CDS.6187 or Lelliottia_amnigena_S43_bc43__testmultiplegenomes.RAST.CDS.7016 or Lelliottia_amnigena_S43_bc43__testmultiplegenomes.RAST.CDS.1449 or Lelliottia_amnigena_S43_bc43__testmultiplegenomes.RAST.CDS.5444 or Lelliottia_amnigena_S43_bc43__testmultiplegenomes.RAST.CDS.6205 or Lelliottia_amnigena_S43_bc43__testmultiplegenomes.RAST.CDS.6433 or Lelliottia_amnigena_S43_bc43__testmultiplegenomes.RAST.CDS.7015 or Lelliottia_amnigena_S43_bc43__testmultiplegenomes.RAST.CDS.6206) | -